Organism: Salvator merianae. Proteins placed by automatic annotation (unreviewed entries).

Other members. Genes: ENSSMRG00000022848.1 (A0A8D0EBM3)

Pathway: glycerol degradation via glycerol kinase pathway (polyol metabolism) in Salvator merianae.
